Heme O biosynthesis in Cellulomonas marina

Class: Porphyrin-containing compound metabolism. Proteins placed by automatic annotation (unreviewed entries).

Sub-pathway: heme O from protoheme
Step 1 of 1: heme o synthase (EC 2.5.1.141). Genes: ctaB (SAMN05421867_11365, A0A1I0ZWQ0)
  heme b + (2E,6E)-farnesyl diphosphate + H2O = Fe(II)-heme o + diphosphate [RHEA:28070]
